Pathway: Carbon fixation in photosynthetic organisms - Proteus penneri
KEGG pathway ppee00710
Organism: Proteus penneri (Prokaryotes > Bacteria > Enterobacteria > Proteus)
Projected from a reference pathway through KEGG orthologs, so not all of it need apply to this organism.
Only part of this genome's gene assignments is listed here.
Class: Metabolism > Energy metabolism

CAM (Crassulacean acid metabolism), dark (module M00168, complete in this genome):
1) Phosphoenolpyruvate + CO2 => Oxaloacetate. Orthophosphate + Oxaloacetate <=> H2O + Phosphoenolpyruvate + CO2 (R00345, EC 4.1.1.31). Catalysed by phosphoenolpyruvate carboxylase: ppc (I6G31_09205).
2) Oxaloacetate => (S)-Malate. (S)-Malate + NAD+ <=> Oxaloacetate + NADH + H+ (R00342, EC 1.1.1.37). Catalysed by malate dehydrogenase: mdh (I6G31_07980).

Reductive pentose phosphate cycle (Calvin cycle) (module M00165, partly present):
1) CO2 + D-Ribulose 1,5-bisphosphate => 3-Phospho-D-glycerate. Reaction R00024.
2) 3-Phospho-D-glycerate => 3-Phospho-D-glyceroyl phosphate. ATP + 3-Phospho-D-glycerate <=> ADP + 3-Phospho-D-glyceroyl phosphate (R01512, EC 2.7.2.3). Catalysed by phosphoglycerate kinase: pgk (I6G31_05390).
3) 3-Phospho-D-glyceroyl phosphate => D-Glyceraldehyde 3-phosphate. D-Glyceraldehyde 3-phosphate + Orthophosphate + NAD+ <=> 3-Phospho-D-glyceroyl phosphate + NADH + H+ (R01061, EC 1.2.1.12). Catalysed by glyceraldehyde 3-phosphate dehydrogenase (phosphorylating): gapA (I6G31_17365).
4) D-Glyceraldehyde 3-phosphate <=> Glycerone phosphate (R01015, EC 5.3.1.1). Catalysed by triosephosphate isomerase (TIM): tpiA (I6G31_09315).
5) D-Glyceraldehyde 3-phosphate + Glycerone phosphate => D-Fructose 1,6-bisphosphate. D-Fructose 1,6-bisphosphate <=> Glycerone phosphate + D-Glyceraldehyde 3-phosphate (R01068, EC 4.1.2.13). Catalysed by fructose-bisphosphate aldolase, class II: fbaA (I6G31_05385); fructose-bisphosphate aldolase, class I: fbaB (I6G31_16895).
6) D-Fructose 1,6-bisphosphate => D-Fructose 6-phosphate. D-Fructose 1,6-bisphosphate + H2O <=> D-Fructose 6-phosphate + Orthophosphate (R00762, EC 3.1.3.11). Catalysed by fructose-1,6-bisphosphatase II: glpX (I6G31_17240); fructose-1,6-bisphosphatase I: fbp (I6G31_07995).
7) D-Fructose 6-phosphate + D-Glyceraldehyde 3-phosphate <=> D-Erythrose 4-phosphate + D-Xylulose 5-phosphate (R01067, EC 2.2.1.1). Catalysed by transketolase: tkt (I6G31_05400).
8) D-Erythrose 4-phosphate + Glycerone phosphate => Sedoheptulose 1,7-bisphosphate. Sedoheptulose 1,7-bisphosphate <=> Glycerone phosphate + D-Erythrose 4-phosphate (R01829, EC 4.1.2.13). Catalysed by fructose-bisphosphate aldolase, class II: fbaA; fructose-bisphosphate aldolase, class I: fbaB.
9) From the product of step 7: D-Erythrose 4-phosphate + D-Fructose 6-phosphate => Sedoheptulose 7-phosphate + D-Glyceraldehyde 3-phosphate. Sedoheptulose 7-phosphate + D-Glyceraldehyde 3-phosphate <=> D-Erythrose 4-phosphate + D-Fructose 6-phosphate (R08575, EC 2.2.1.2). Catalysed by transaldolase: tal (I6G31_06450).
10) From the product of step 8: Sedoheptulose 1,7-bisphosphate => Sedoheptulose 7-phosphate. Reaction R01845.
11) Sedoheptulose 7-phosphate + D-Glyceraldehyde 3-phosphate <=> D-Ribose 5-phosphate + D-Xylulose 5-phosphate (R01641, EC 2.2.1.1). Catalysed by transketolase: tkt.
12) D-Ribose 5-phosphate <=> D-Ribulose 5-phosphate (R01056, EC 5.3.1.6). Catalysed by ribose 5-phosphate isomerase A: rpiA (I6G31_14530); ribose 5-phosphate isomerase B: I6G31_12045.
13) From the product of step 11: D-Xylulose 5-phosphate => D-Ribulose 5-phosphate. D-Ribulose 5-phosphate <=> D-Xylulose 5-phosphate (R01529, EC 5.1.3.1). Catalysed by ribulose-phosphate 3-epimerase: I6G31_10015.
14) D-Ribulose 5-phosphate => D-Ribulose 1,5-bisphosphate. ATP + D-Ribulose 5-phosphate <=> ADP + D-Ribulose 1,5-bisphosphate (R01523, EC 2.7.1.19). Catalysed by phosphoribulokinase: I6G31_11010.

Further reactions:
Oxaloacetate => Phosphoenolpyruvate. ATP + Oxaloacetate <=> ADP + Phosphoenolpyruvate + CO2 (R00341, EC 4.1.1.49). Catalysed by phosphoenolpyruvate carboxykinase (ATP): pckA (I6G31_10085).
(S)-Malate <=> Pyruvate + CO2. (S)-Malate + NADP+ <=> Pyruvate + CO2 + NADPH + H+ (R00216, EC 1.1.1.40). Catalysed by malate dehydrogenase (oxaloacetate-decarboxylating)(NADP+): maeB (I6G31_17110).

Modules complete in this genome:
CAM (Crassulacean acid metabolism), dark (M00168)
